Organism: Micrococcus endophyticus. Proteins placed by automatic annotation (unreviewed entries).

Sub-pathway: D-glyceraldehyde 3-phosphate and glycerone phosphate from D-glucose
Step 2 of 4: glucose-6-phosphate isomerase (EC 5.3.1.9). Genes: pgi (HDA33_000733, A0A7W9JID4)
  alpha-D-glucose 6-phosphate = beta-D-fructose 6-phosphate [RHEA:11816]
Step 3 of 4: 6-phosphofructokinase (EC 2.7.1.11). Genes: pfkA (HDA33_000128, A0A4Y8ZHZ1)
  beta-D-fructose 6-phosphate + ATP = beta-D-fructose 1,6-bisphosphate + ADP + H(+) [RHEA:16109]
Step 4 of 4: fructose-bisphosphate aldolase (EC 4.1.2.13). Genes: HDA33_001781 (A0A7W9JJU6)
  beta-D-fructose 1,6-bisphosphate = D-glyceraldehyde 3-phosphate + dihydroxyacetone phosphate [RHEA:14729]

Sub-pathway: D-glyceraldehyde 3-phosphate from glycerone phosphate
Step 1 of 1: triose-phosphate isomerase (EC 5.3.1.1). Genes: tpiA (HDA33_000737, A0A7W9MZY9)
  D-glyceraldehyde 3-phosphate = dihydroxyacetone phosphate [RHEA:18585]

Sub-pathway: pyruvate from D-glyceraldehyde 3-phosphate
Step 2 of 5: phosphoglycerate kinase (EC 2.7.2.3). Genes: pgk (HDA33_000738, A0A7W9N0E7)
  (2R)-3-phosphoglycerate + ATP = (2R)-3-phospho-glyceroyl phosphate + ADP [RHEA:14801]
Step 3 of 5: phosphoglycerate mutase (2,3-diphosphoglycerate-dependent) (EC 5.4.2.11); phosphoglycerate mutase (2,3-diphosphoglycerate-independent) (EC 5.4.2.12). Genes: gpmA (HDA33_001563, A0A7W9N158)
  (2R)-2-phosphoglycerate = (2R)-3-phosphoglycerate [RHEA:15901]
Step 4 of 5: phosphopyruvate hydratase (EC 4.2.1.11). Genes: eno (HDA33_001427, A0A7W9N0L1)
  (2R)-2-phosphoglycerate = phosphoenolpyruvate + H2O [RHEA:10164]
Step 5 of 5: pyruvate kinase (EC 2.7.1.40). Genes: HDA33_000781 (A0A7W9JJ69)
  pyruvate + ATP = phosphoenolpyruvate + ADP + H(+) [RHEA:18157]

Not placed at a step:
Other members. Genes: HDA33_000346 (A0A7W9JIA4)

Pathway: glycolysis (carbohydrate degradation) in Micrococcus endophyticus.
